Dimethylallyl diphosphate biosynthesis in Coniosporium apollinis CBS 100218

Class: Isoprenoid biosynthesis. Proteins placed by automatic annotation (unreviewed entries).

Sub-pathway: dimethylallyl diphosphate from isopentenyl diphosphate
Step 1 of 1: isopentenyl-diphosphate Delta-isomerase (EC 5.3.3.2). Genes: W97_00046 (R7YG03)
  isopentenyl diphosphate = dimethylallyl diphosphate [RHEA:23284]
